A KEGG organism pathway
Organism: Weissella sagaensis (Prokaryotes > Bacteria > Bacilli > Weissella)
Genes are placed on KEGG's reference pathway by orthology. The organism may not use every step.
Only part of this genome's gene assignments is listed here.

## Reactions
L-Alanine <=> D-Alanine (R00401, EC 5.1.1.1). Catalysed by alanine racemase: alr (AB9G37_04515), alr (AB9G37_05975).
D-Glutamine => D-Glutamate. D-Glutamine + H2O <=> D-Glutamate + Ammonia (R01579, EC 3.5.1.2). Catalysed by phosphoribosylformylglycinamidine synthase subunit PurQ / glutaminase: purQ (AB9G37_03295).
D-Glutamate => UDP-N-acetylmuramoyl-L-alanyl-D-glutamate. ATP + UDP-N-acetylmuramoyl-L-alanine + D-Glutamate <=> ADP + Orthophosphate + UDP-N-acetylmuramoyl-L-alanyl-D-glutamate (R02783, EC 6.3.2.9). Catalysed by UDP-N-acetylmuramoylalanine--D-glutamate ligase: murD (AB9G37_01005).
L-Glutamate <=> D-Glutamate (R00260, EC 5.1.1.3). Catalysed by glutamate racemase: murI (AB9G37_01815).
meso-2,6-Diaminoheptanedioate => L-Lysine. meso-2,6-Diaminoheptanedioate <=> L-Lysine + CO2 (R00451, EC 4.1.1.20). Catalysed by diaminopimelate decarboxylase: lysA (AB9G37_04510).

Name of this pathway: D-Amino acid metabolism - Weissella sagaensis
KEGG pathway wsa00470
Class: Metabolism > Metabolism of other amino acids
